Organism: Fragaria vesca
Source: MapMan bin assignment (PLAZA 5.0)

Genes assigned to this bin (3):
- FvH4_1g14100
- FvH4_2g40350
- FvH4_5g29630

MapMan bin: Lipid metabolism > fatty acid biosynthesis > endoplasmic reticulum-localized fatty acid elongase (FAE) system > fatty acid elongation complex > condensing enzyme activities > condensing enzyme (ELO)
Identifier: 5.1.6.1.4.2
Parent bin: Lipid metabolism > fatty acid biosynthesis > endoplasmic reticulum-localized fatty acid elongase (FAE) system > fatty acid elongation complex > condensing enzyme activities
